L-valine degradation in Falsiruegeria litorea R37

Class: Amino-acid degradation. Proteins placed by automatic annotation (unreviewed entries).

Member: 3-hydroxyisobutyrate dehydrogenase (EC 1.1.1.31). Genes: mmsB (TRL7639_02354, A0A1Y5SPS7)
  3-hydroxy-2-methylpropanoate + NAD(+) = 2-methyl-3-oxopropanoate + NADH + H(+) [RHEA:17681]
